EMBL GEMs Streptomyces radiopugnans CGMCC 4 3519: 4 hydroxyphenylacetate catabolism
Organism: Streptomyces radiopugnans CGMCC 4 3519
4 reactions and 2 genes.
The model file names no subsystems; reactions are grouped by the subsystem or pathway that their identifiers have in BiGG, VMH, KEGG or MetaCyc, so a group may be only a fragment of its pathway.

1. 4 hydroxyphenylacetate 3 monooxygenase nadh, EC 1.14.14.9
   H+ + NADH + O2 + 4-Hydroxyphenylacetate => H2O + NAD+ + 3-4-Dihydroxyphenylacetate  (cytosol)
   Genes: WP_093657571.1

2. 3 4 dihydroxyphenylacetate 2 3 dioxygenase, EC 1.13.11.15
   O2 + 3-4-Dihydroxyphenylacetate => H+ + 2-Hydroxy-5-carboxymethylmuconate-Semialdehyde  (cytosol)

3. 4 carboxy 2 hydroxymuconate 6 semialdehyde dehydrogenase, EC 1.2.1.60
   H2O + NAD+ + 2-Hydroxy-5-carboxymethylmuconate-Semialdehyde => 2 H+ + NADH + 5-Carboxymethyl-2-hydroxymuconate  (cytosol)

4. 5 carboxy 2 oxohept 3 enedioate decarboxylation
   H+ + 5-Carboxy-2-oxohept-3-enedioate => CO2 + 2-Hydroxyhepta-2-4-dienedioate  (cytosol)
   Genes: WP_093662062.1

Genes: WP_093657571.1, WP_093662062.1